N(7)-methylguanine-tRNA biosynthesis in Arthrobacter psychrolactophilus

Class: tRNA modification. Proteins placed by automatic annotation (unreviewed entries).

Member: tRNA (guanine(46)-N(7))-methyltransferase (EC 2.1.1.33). Genes: trmB (CVS30_07510, A0A2V5IUU5)
  guanosine(46) in tRNA + S-adenosyl-L-methionine = N(7)-methylguanosine(46) in tRNA + S-adenosyl-L-homocysteine [RHEA:42708]
